A KEGG organism pathway
Organism: Chryseobacterium lactis (Prokaryotes > Bacteria > Bacteroidota > Chryseobacterium)
Genes are placed on KEGG's reference pathway by orthology. The organism may not use every step.

Reaction sequence 1
1) L-Aspartate => Iminoaspartate. L-Aspartate + Oxygen <=> Iminoaspartate + Hydrogen peroxide (R00481, EC 1.4.3.16). Catalysed by L-aspartate oxidase: nadB (EG342_07015).
2) Iminoaspartate => Quinolinate. Quinolinate + 2 H2O + Orthophosphate <=> Iminoaspartate + Glycerone phosphate (R04292, EC 2.5.1.72). Catalysed by quinolinate synthase: nadA (EG342_01260).
3) Quinolinate => Nicotinate D-ribonucleotide. Nicotinate D-ribonucleotide + Diphosphate + CO2 <=> Quinolinate + 5-Phospho-alpha-D-ribose 1-diphosphate (R03348, EC 2.4.2.19). Catalysed by nicotinate-nucleotide pyrophosphorylase (carboxylating): nadC (EG342_07010).
4) Nicotinate D-ribonucleotide <=> Deamino-NAD+. ATP + Nicotinate D-ribonucleotide <=> Diphosphate + Deamino-NAD+ (R03005, EC 2.7.7.18). Catalysed by nicotinate-nucleotide adenylyltransferase: EG342_08175.
5) Deamino-NAD+ => NAD+. ATP + Deamino-NAD+ + Ammonia <=> AMP + Diphosphate + NAD+ (R00189, EC 6.3.1.5). Catalysed by NAD+ synthase: nadE (EG342_24505).

Further reactions
  Succinate semialdehyde => Succinate. Succinate semialdehyde + NAD+ + H2O <=> Succinate + NADH + H+ (R00713, EC 1.2.1.16). Catalysed by succinate-semialdehyde dehydrogenase / glutarate-semialdehyde dehydrogenase: EG342_02550.
  Succinate semialdehyde => Succinate. Succinate semialdehyde + NADP+ + H2O <=> Succinate + NADPH + H+ (R00714, EC 1.2.1.16, 1.2.1.79). Catalysed by succinate-semialdehyde dehydrogenase / glutarate-semialdehyde dehydrogenase: EG342_02550.
  Nicotinate D-ribonucleotide <=> Nicotinate. Nicotinate D-ribonucleotide + Diphosphate + ADP + Orthophosphate <=> Nicotinate + 5-Phospho-alpha-D-ribose 1-diphosphate + ATP + H2O + H+ (R01724, EC 6.3.4.21). Catalysed by nicotinate phosphoribosyltransferase: pncB (EG342_07790).
  Nicotinate D-ribonucleotide => Nicotinate D-ribonucleoside. Nicotinate D-ribonucleotide + H2O <=> Nicotinate D-ribonucleoside + Orthophosphate (R03346, EC 3.1.3.5). Catalysed by 5'-nucleotidase: EG342_01430, EG342_10625; 5'/3'-nucleotidase: surE (EG342_05470).
  Nicotinate D-ribonucleoside <=> Nicotinate. Nicotinate D-ribonucleoside + Orthophosphate <=> Nicotinate + alpha-D-Ribose 1-phosphate + H+ (R02295, EC 2.4.2.1). Catalysed by purine-nucleoside phosphorylase: EG342_02110; purine-nucleoside phosphorylase: deoD (EG342_10265).
  Nicotinamide => Nicotinate. Nicotinamide + H2O <=> Nicotinate + Ammonia (R01268, EC 3.5.1.19). Catalysed by nicotinamidase/pyrazinamidase: EG342_17585.
  Nicotinamide D-ribonucleotide <=> NAD+. ATP + Nicotinamide D-ribonucleotide <=> Diphosphate + NAD+ (R00137, EC 2.7.7.18). Catalysed by nicotinate-nucleotide adenylyltransferase: EG342_08175.
  NAD+ => NADP+. ATP + NAD+ <=> ADP + NADP+ (R00104, EC 2.7.1.23). Catalysed by NAD+ kinase: EG342_05825.
  NAD+ => Nicotinamide. NAD+ + Histone N6-acetyl-L-lysine + H2O <=> Nicotinamide + Histone-L-lysine + O-Acetyl-ADP-ribose + H+ (R10633, EC 2.3.1.286). Catalysed by NAD-dependent protein deacetylase/lipoamidase: EG342_05245.
  NAD+ => Nicotinamide. NAD+ + Protein N6-acetyl-L-lysine + H2O <=> Nicotinamide + Protein lysine + O-Acetyl-ADP-ribose + H+ (R10634, EC 2.3.1.286). Catalysed by NAD-dependent protein deacetylase/lipoamidase: EG342_05245.
  Nicotinamide D-ribonucleotide => Nicotinate D-ribonucleotide. Nicotinamide D-ribonucleotide + H2O <=> Nicotinate D-ribonucleotide + Ammonia (R02322, EC 3.5.1.42). Catalysed by nicotinamide-nucleotide amidase: EG342_17640.
  Nicotinamide D-ribonucleotide => Nicotinamide-beta-riboside. Nicotinamide D-ribonucleotide + H2O <=> Nicotinamide-beta-riboside + Orthophosphate (R02323, EC 3.1.3.5). Catalysed by 5'-nucleotidase: EG342_01430, EG342_10625; 5'/3'-nucleotidase: surE.
  Nicotinamide-beta-riboside <=> Nicotinamide. Nicotinamide-beta-riboside + Orthophosphate <=> Nicotinamide + alpha-D-Ribose 1-phosphate (R02294, EC 2.4.2.1). Catalysed by purine-nucleoside phosphorylase: EG342_02110; purine-nucleoside phosphorylase: deoD.

Name of this pathway: Nicotinate and nicotinamide metabolism - Chryseobacterium lactis
KEGG pathway clac00760
Class: Metabolism > Metabolism of cofactors and vitamins

Modules complete in this genome
  NAD biosynthesis, aspartate => quinolinate => NAD (M00115)
